# Lipid metabolism > glycerolipid biosynthesis > cardiolipin

Organism: Aquilegia oxysepala
Source: MapMan bin assignment (PLAZA 5.0)

Lipid metabolism > glycerolipid biosynthesis > cardiolipin > cardiolipin synthase (1):
Aqoxy2G01542

Lipid metabolism > glycerolipid biosynthesis > cardiolipin > cardiolipin deacylase (1):
Aqoxy6G02346

Identifier: 5.2.8
Parent bin: Lipid metabolism > glycerolipid biosynthesis
Child terms with annotated genes: Lipid metabolism > glycerolipid biosynthesis > cardiolipin > cardiolipin synthase (1); Lipid metabolism > glycerolipid biosynthesis > cardiolipin > cardiolipin deacylase (1)
